Xylose utilization in Medicago truncatula

Organism: Medicago truncatula. PlantSEED functional roles with their genes and reactions; genes were assigned by protein similarity to curated Arabidopsis enzymes.

Xylose isomerase (EC 5.3.1.5)
  genes: Medtr4g128840.1
  alpha-D-Xylose <=> D-Lyxulose
  beta-D-Xylose <=> D-Lyxulose
Xylulose kinase (EC 2.7.1.17)
  genes: Medtr3g110710.1, Medtr4g071230.1
  ATP + D-Lyxulose <=> ADP + H+ + D-Xylulose5-phosphate

Class: Carbohydrates

MetaCyc pathways covered: D-xylose degradation I